One subsystem of EMBL GEMs Lactobacillus pantheris DSM 15945 JCM 12539 NBRC 106106, a genome-scale metabolic model of Lactobacillus pantheris DSM 15945 JCM 12539 NBRC 106106: 29 reactions and 7 genes.
The model file names no subsystems; reactions are grouped by the subsystem or pathway that their identifiers have in BiGG, VMH, KEGG or MetaCyc, so a group may be only a fragment of its pathway.

1. Acetaldehyde reversible transport
   Acetaldehyde [extracellular space] <=> Acetaldehyde [cytosol]
   Genes: none (spontaneous)

2. Acetate reversible transport via proton symport
   Acetate [extracellular space] + H+ [extracellular space] <=> Acetate [cytosol] + H+ [cytosol]

3. D arabinose reversible transport
   D Arabinose [extracellular space] <=> D Arabinose [cytosol]

4. Benzoate transport (diffusion)
   Benzoate [extracellular space] <=> Benzoate [cytosol]
   Genes: none (spontaneous)

5. CAATPS
   ATP [cytosol] + 2 Calcium [cytosol] + H2O [cytosol] => ADP [cytosol] + Phosphate [cytosol] + 2 Calcium [extracellular space] + H+ [extracellular space]
   Genes: WP_054650214.1

6. Choline transport via proton symport
   Choline [extracellular space] + H+ [extracellular space] <=> Choline [cytosol] + H+ [cytosol]
   Genes: WP_082405430.1

7. CO2 transporter via diffusion
   CO2 [extracellular space] <=> CO2 [cytosol]
   Genes: none (spontaneous)

8. Deoxycytidine transport in via proton symport
   Deoxycytidine [extracellular space] + H+ [extracellular space] => Deoxycytidine [cytosol] + H+ [cytosol]

9. Deoxyribose transport via ABC system
   ATP [cytosol] + H2O [cytosol] + Deoxyribose [extracellular space] => ADP [cytosol] + H+ [cytosol] + Phosphate [cytosol] + Deoxyribose [cytosol]

10. Ethanolamine transport via diffusion  extracellular
   Ethanolamine [extracellular space] <=> Ethanolamine [cytosol]

11. Formate transport via diffusion
   Formate [extracellular space] <=> Formate [cytosol]

12. Glyceraldehyde facilitated diffusion
   D-Glyceraldehyde [extracellular space] <=> D-Glyceraldehyde [cytosol]
   Genes: WP_082405436.1

13. Glycolate transport via proton symport, reversible
   Glycolate [extracellular space] + H+ [extracellular space] <=> Glycolate [cytosol] + H+ [cytosol]

14. Glycerol transport via channel
   Glycerol [cytosol] <=> Glycerol [extracellular space]
   Genes: WP_082405436.1

15. Glycine reversible transport via proton symport
   Glycine [extracellular space] + H+ [extracellular space] <=> Glycine [cytosol] + H+ [cytosol]
   Genes: WP_054650442.1 or WP_054651047.1

16. Guanine reversible transport via proton symport
   Guanine [extracellular space] + H+ [extracellular space] => Guanine [cytosol] + H+ [cytosol]
   Genes: WP_054649634.1

17. H2O transport via diffusion
   H2O [extracellular space] <=> H2O [cytosol]
   Genes: none (spontaneous)

18. H2St
   Hydrogen sulfide [extracellular space] <=> Hydrogen sulfide [cytosol]
   Genes: none (spontaneous)

19. Hypoxanthine reversible transport via proton symport
   H+ [extracellular space] + Hypoxanthine [extracellular space] => H+ [cytosol] + Hypoxanthine [cytosol]
   Genes: WP_054649634.1

20. LYStiDF
   L-Lysine [extracellular space] <=> L-Lysine [cytosol]

21. Melibiose transport in via symport
   H+ [extracellular space] + Melibiose [extracellular space] => H+ [cytosol] + Melibiose [cytosol]
   Genes: WP_054649160.1

22. Ammonia reversible transport
   Ammonium [extracellular space] <=> Ammonium [cytosol]
   Genes: none (spontaneous)

23. NMN transport via NMN glycohydrolase, EC 3.2.2.14
   H2O [cytosol] + NMN [extracellular space] => H+ [cytosol] + Nicotinamide [cytosol] + Alpha-D-Ribose 5-phosphate [cytosol]

24. O2 transport  diffusion
   O2 [extracellular space] <=> O2 [cytosol]
   Genes: none (spontaneous)

25. Phosphate reversible transport via symport
   H+ [extracellular space] + Phosphate [extracellular space] <=> H+ [cytosol] + Phosphate [cytosol]

26. Pantothenate reversible transport via proton symport
   H+ [extracellular space] + (R)-Pantothenate [extracellular space] <=> H+ [cytosol] + (R)-Pantothenate [cytosol]

27. Succinate transport out via proton antiport
   Succinate [cytosol] + H+ [extracellular space] => H+ [cytosol] + Succinate [extracellular space]

28. Urea transport via facilitate diffusion
   Urea [extracellular space] <=> Urea [cytosol]
   Genes: WP_082405436.1

29. Xanthine reversible transport
   Xanthine [extracellular space] <=> Xanthine [cytosol]

Genes: WP_054650214.1, WP_082405430.1, WP_082405436.1, WP_054650442.1, WP_054651047.1, WP_054649634.1, WP_054649160.1

Subsystem: Transport, extracellular